Organism: Salmonella enterica subsp. enterica serovar Typhimurium str. 14028S. Proteins placed by automatic annotation (unreviewed entries).

Sub-pathway: iminoaspartate from L-aspartate (oxidase route)
Step 1 of 1: L-aspartate oxidase (EC 1.4.3.16). Genes: nadB (STM14_3237, A0A0F6B572)
  L-aspartate + O2 = iminosuccinate + H2O2 [RHEA:25876]

Sub-pathway: nicotinate D-ribonucleotide from nicotinate
Step 1 of 1: nicotinate phosphoribosyltransferase (EC 6.3.4.21). Genes: pncB (STM14_1139, A0A0F6AZF9)
  5-phospho-alpha-D-ribose 1-diphosphate + nicotinate + ATP + H2O = nicotinate beta-D-ribonucleotide + ADP + phosphate + diphosphate [RHEA:36163]

Sub-pathway: deamido-NAD(+) from nicotinate D-ribonucleotide
Step 1 of 1: nicotinate-nucleotide adenylyltransferase (EC 2.7.7.18). Genes: nadD (STM14_0753, A0A0F6AYE3)
  nicotinate beta-D-ribonucleotide + ATP + H(+) = deamido-NAD(+) + diphosphate [RHEA:22860]

Sub-pathway: NAD(+) from deamido-NAD(+) (ammonia route)
Step 1 of 1: NAD(+) synthase (EC 6.3.1.5). Genes: nadE (STM14_1590, A0A0F6B0P2)
  deamido-NAD(+) + NH4(+) + ATP = AMP + diphosphate + NAD(+) + H(+) [RHEA:21188]

Sub-pathway: quinolinate from iminoaspartate
Step 1 of 1: quinolinate synthase (EC 2.5.1.72). Genes: nadA (STM14_0880, A0A0F6AYQ6)
  iminosuccinate + dihydroxyacetone phosphate = quinolinate + phosphate + 2 H2O + H(+) [RHEA:25888]

Not placed at a step:
Other members. Genes: nadC (STM14_0174, A0A0F6AWT9)

Pathway: NAD(+) biosynthesis (cofactor biosynthesis) in Salmonella enterica subsp. enterica serovar Typhimurium str. 14028S.
